Organism: Mus musculus (translated from human by orthology)
Evidence: text mining, prediction, high-throughput screens or automatic expansion of pathway diagrams; not curated as such by hand

Text-mined or predicted regulation:
- Prkca acts on [this gene product] [NetworKIN; PMID 17570479]
- Foxa2 (Hepatocyte nuclear factor 3-beta) represses transcription of [this gene product] [ExTRI, GEREDB; PMID 10748140, 11875061, 12509444, 16055718, 19433262, 24157454]
- Cebpg (CCAAT/enhancer-binding protein gamma) induces transcription of [this gene product] [ExTRI; PMID 12526103, 7487103, 9806888]
- Cebpb (CCAAT/enhancer-binding protein beta) represses transcription of [this gene product] [ExTRI, GEREDB; PMID 9806888]
- Esr1 (Estrogen receptor) induces transcription of [this gene product] [ExTRI; PMID 20354156]
- Foxa3 (Hepatocyte nuclear factor 3-gamma) induces transcription of [this gene product] [ExTRI, GEREDB; PMID 11546810]
- Hnf1b (Hepatocyte nuclear factor 1-beta) induces transcription of [this gene product] [ExTRI; PMID 10748140]
- Mitf (Microphthalmia-associated transcription factor) induces transcription of [this gene product] [ExTRI; PMID 23610061]
- Nkx6-1 (Homeobox protein Nkx-6.1) induces transcription of [this gene product] [ExTRI; PMID 17149590]
- Nr1h2 (Oxysterols receptor LXR-beta) induces transcription of [this gene product] [GEREDB; PMID 16644917]
- Pax6 (Paired box protein Pax-6) induces transcription of [this gene product] [ExTRI; PMID 22403172]
- Ppara (Peroxisome proliferator-activated receptor alpha) induces transcription of [this gene product] [GEREDB; PMID 9751766]
- Sp1 induces transcription of [this gene product] [ExTRI; PMID 7487103]
- Transcription factors without a cited paper, each regulates transcription of [this gene product]: Ctcf, Fos, Foxa1, Gata2, Gata3 [PAZAR, DoRothEA confidence D]; Ehf, Hhex, Sox13 [ReMap, DoRothEA confidence D]

Target: Slc2a2
Identifier: P14246
Protein name: Solute carrier family 2, facilitated glucose transporter member 2